L-lysine degradation via saccharopine pathway in Prunella himalayana

Class: Amino-acid degradation. Proteins placed by automatic annotation (unreviewed entries).

Sub-pathway: glutaryl-CoA from L-lysine
Step 1 of 6: saccharopine dehydrogenase (NAD(+), L-glutamate-forming) (EC 1.5.1.9); saccharopine dehydrogenase (NADP(+), L-lysine-forming) (EC 1.5.1.8). Genes: Aass (PRUHIM_R05020, A0A7K5QKZ0)
  L-saccharopine + NAD(+) + H2O = (S)-2-amino-6-oxohexanoate + L-glutamate + NADH + H(+) [RHEA:24520]
  L-saccharopine + NADP(+) + H2O = L-lysine + 2-oxoglutarate + NADPH + H(+) [RHEA:19373]

Not placed at a step:
Other members. Genes: Dlst (PRUHIM_R01742, A0A7K5QCQ3)
